L-alanine degradation via dehydrogenase pathway in Nocardia mangyaensis

Class: Amino-acid degradation. Proteins placed by automatic annotation (unreviewed entries).

Sub-pathway: NH(3) and pyruvate from L-alanine
Step 1 of 1: alanine dehydrogenase (EC 1.4.1.1). Genes: BOX37_07895 (A0A1J0W1H7)
  L-alanine + NAD(+) + H2O = pyruvate + NH4(+) + NADH + H(+) [RHEA:18405]
